Organism: Cytobacillus depressus. Proteins placed by automatic annotation (unreviewed entries).

Sub-pathway: UDP-N-acetyl-alpha-D-glucosamine from N-acetyl-alpha-D-glucosamine 1-phosphate
Step 1 of 1: UDP-N-acetylglucosamine diphosphorylase (EC 2.7.7.23); glucosamine-1-phosphate N-acetyltransferase (EC 2.3.1.157). Genes: glmU (F7731_24045, A0A6L3UXM8)
  N-acetyl-alpha-D-glucosamine 1-phosphate + UTP + H(+) = UDP-N-acetyl-alpha-D-glucosamine + diphosphate [RHEA:13509]
  alpha-D-glucosamine 1-phosphate + acetyl-CoA = N-acetyl-alpha-D-glucosamine 1-phosphate + CoA + H(+) [RHEA:13725]

Pathway: UDP-N-acetyl-alpha-D-glucosamine biosynthesis (nucleotide-sugar biosynthesis) in Cytobacillus depressus.
